L-threonine biosynthesis in Clostridium sartagoforme

Class: Amino-acid biosynthesis. Proteins placed by automatic annotation (unreviewed entries).

Sub-pathway: L-threonine from L-aspartate
Step 1 of 5: aspartate kinase (EC 2.7.2.4). Genes: E5347_01800 (A0A4S2DP61), dapG (E5347_04010, A0A4S2DSE2)
  L-aspartate + ATP = 4-phospho-L-aspartate + ADP [RHEA:23776]
Step 2 of 5: aspartate-semialdehyde dehydrogenase (EC 1.2.1.11). Genes: asd (E5347_06265, A0A4S2DT23)
  L-aspartate 4-semialdehyde + phosphate + NADP(+) = 4-phospho-L-aspartate + NADPH + H(+) [RHEA:24284]
Step 3 of 5: homoserine dehydrogenase (EC 1.1.1.3). Genes: E5347_10295 (A0A4S2DIV7), E5347_02255 (A0A4S2DMT6)
  L-homoserine + NADP(+) = L-aspartate 4-semialdehyde + NADPH + H(+) [RHEA:15761]
Step 4 of 5: homoserine kinase (EC 2.7.1.39). Genes: thrB (E5347_03080, A0A4S2DNW4)
  L-homoserine + ATP = O-phospho-L-homoserine + ADP + H(+) [RHEA:13985]
